MapMan bin: Protein homeostasis > ubiquitin-proteasome system > 26S proteasome > 19S regulatory particle > ATPase components
Species: Cenchrus purpureus
Database: MapMan bin assignment (PLAZA 5.0)
Identifier: 19.2.5.2.1
Parent bin: Protein homeostasis > ubiquitin-proteasome system > 26S proteasome > 19S regulatory particle
Child terms with annotated genes: Protein homeostasis > ubiquitin-proteasome system > 26S proteasome > 19S regulatory particle > ATPase components > regulatory component RPT1 (4); Protein homeostasis > ubiquitin-proteasome system > 26S proteasome > 19S regulatory particle > ATPase components > regulatory component RPT2 (4); Protein homeostasis > ubiquitin-proteasome system > 26S proteasome > 19S regulatory particle > ATPase components > regulatory component RPT3 (4); Protein homeostasis > ubiquitin-proteasome system > 26S proteasome > 19S regulatory particle > ATPase components > regulatory component RPT4 (4); Protein homeostasis > ubiquitin-proteasome system > 26S proteasome > 19S regulatory particle > ATPase components > regulatory component RPT5 (4); Protein homeostasis > ubiquitin-proteasome system > 26S proteasome > 19S regulatory particle > ATPase components > regulatory component RPT6 (4)

Protein homeostasis > ubiquitin-proteasome system > 26S proteasome > 19S regulatory particle > ATPase components > regulatory component RPT1 (4):
- GWHGAORA061051
- GWHGAORA025541
- GWHGAORA053278
- GWHGAORA016995

Protein homeostasis > ubiquitin-proteasome system > 26S proteasome > 19S regulatory particle > ATPase components > regulatory component RPT2 (4):
- GWHGAORA050041
- GWHGAORA055660
- GWHGAORA005774
- GWHGAORA064848

Protein homeostasis > ubiquitin-proteasome system > 26S proteasome > 19S regulatory particle > ATPase components > regulatory component RPT3 (4):
- GWHGAORA023696
- GWHGAORA018962
- GWHGAORA059183
- GWHGAORA051655

Protein homeostasis > ubiquitin-proteasome system > 26S proteasome > 19S regulatory particle > ATPase components > regulatory component RPT4 (4):
- GWHGAORA015765
- GWHGAORA029548
- GWHGAORA056948
- GWHGAORA058755

Protein homeostasis > ubiquitin-proteasome system > 26S proteasome > 19S regulatory particle > ATPase components > regulatory component RPT5 (4):
- GWHGAORA025644
- GWHGAORA061221
- GWHGAORA017150
- GWHGAORA053421

Protein homeostasis > ubiquitin-proteasome system > 26S proteasome > 19S regulatory particle > ATPase components > regulatory component RPT6 (4):
GWHGAORA015793, GWHGAORA029616, GWHGAORA056898, GWHGAORA058789
